# Pyruvate metabolism - Luteipulveratus mongoliensis
KEGG pathway lmoi00620
Organism: Luteipulveratus mongoliensis (Prokaryotes > Bacteria > Actinomycetota > Luteipulveratus)
Derived from the reference map by orthology, which does not show that the pathway is active here.
Class: Metabolism > Carbohydrate metabolism

Pyruvate oxidation, pyruvate => acetyl-CoA (module M00307, complete in this genome):
1. Pyruvate + Thiamin diphosphate => 2-(alpha-Hydroxyethyl)thiamine diphosphate. Pyruvate + Thiamin diphosphate <=> 2-(alpha-Hydroxyethyl)thiamine diphosphate + CO2 (R00014, EC 1.2.4.1). Catalysed by pyruvate dehydrogenase E1 component: VV02_13345.
2. 2-(alpha-Hydroxyethyl)thiamine diphosphate + Enzyme N6-(lipoyl)lysine <=> [Dihydrolipoyllysine-residue acetyltransferase] S-acetyldihydrolipoyllysine + Thiamin diphosphate (R03270, EC 1.2.4.1). Catalysed by pyruvate dehydrogenase E1 component: VV02_13345.
3. [Dihydrolipoyllysine-residue acetyltransferase] S-acetyldihydrolipoyllysine <=> Acetyl-CoA + Enzyme N6-(dihydrolipoyl)lysine. Acetyl-CoA + Enzyme N6-(dihydrolipoyl)lysine <=> CoA + [Dihydrolipoyllysine-residue acetyltransferase] S-acetyldihydrolipoyllysine (R02569, EC 2.3.1.12). Catalysed by pyruvate dehydrogenase E2 component (dihydrolipoyllysine-residue acetyltransferase): VV02_17160.
Alternative to steps 1-3: Pyruvate => Acetyl-CoA. Pyruvate + CoA + NAD+ <=> Acetyl-CoA + CO2 + NADH + H+ (R00209, EC 1.2.1.104). Catalysed by pyruvate dehydrogenase E1 component: VV02_13345; dihydrolipoyl dehydrogenase: VV02_13565, VV02_17155; pyruvate dehydrogenase E2 component (dihydrolipoyllysine-residue acetyltransferase): VV02_17160. Alternatively: 2 Reduced ferredoxin + Acetyl-CoA + CO2 + 2 H+ <=> 2 Oxidized ferredoxin + Pyruvate + CoA (R01196, EC 1.2.7.11). Catalysed by 2-oxoglutarate/2-oxoacid ferredoxin oxidoreductase subunit alpha: VV02_22025; 2-oxoglutarate/2-oxoacid ferredoxin oxidoreductase subunit beta: VV02_22030.
4. Enzyme N6-(dihydrolipoyl)lysine <=> Enzyme N6-(lipoyl)lysine. Enzyme N6-(dihydrolipoyl)lysine + NAD+ <=> Enzyme N6-(lipoyl)lysine + NADH + H+ (R07618, EC 1.8.1.4). Catalysed by dihydrolipoyl dehydrogenase: VV02_13565, VV02_17155.

Phosphate acetyltransferase-acetate kinase pathway, acetyl-CoA => acetate (module M00579, complete in this genome):
1. Acetyl-CoA <=> Acetyl phosphate. Acetyl-CoA + Orthophosphate <=> CoA + Acetyl phosphate (R00230, EC 2.3.1.8). Catalysed by phosphate acetyltransferase: VV02_25110.
2. Acetyl phosphate <=> Acetate. ATP + Acetate <=> ADP + Acetyl phosphate (R00315, EC 2.7.2.1). Catalysed by acetate kinase: VV02_25105.

CAM (Crassulacean acid metabolism), dark (module M00168, complete in this genome):
1. Phosphoenolpyruvate + CO2 => Oxaloacetate. Orthophosphate + Oxaloacetate <=> H2O + Phosphoenolpyruvate + CO2 (R00345, EC 4.1.1.31). Catalysed by phosphoenolpyruvate carboxylase: VV02_19740.
2. Oxaloacetate <=> (S)-Malate. (S)-Malate + NAD+ <=> Oxaloacetate + NADH + H+ (R00342, EC 1.1.1.37). Catalysed by malate dehydrogenase: VV02_09835.

Further reactions:
Pyruvate <=> Phosphoenolpyruvate. ATP + Pyruvate + H2O <=> AMP + Phosphoenolpyruvate + Orthophosphate (R00199, EC 2.7.9.2). Catalysed by pyruvate, water dikinase: VV02_21185.
Phosphoenolpyruvate => Pyruvate. ATP + Pyruvate <=> ADP + Phosphoenolpyruvate (R00200, EC 2.7.1.40). Catalysed by pyruvate kinase: VV02_14250.
Acetate <=> Acetyl adenylate. ATP + Acetate <=> Diphosphate + Acetyl adenylate (R00316, EC 6.2.1.1). Catalysed by acetyl-CoA synthetase: VV02_23565.
Acetyl adenylate <=> Acetyl-CoA. Acetyl adenylate + CoA <=> AMP + Acetyl-CoA (R00236, EC 6.2.1.1). Catalysed by acetyl-CoA synthetase: VV02_23565.
Acetyl-CoA => Acetoacetyl-CoA. 2 Acetyl-CoA <=> CoA + Acetoacetyl-CoA (R00238, EC 2.3.1.9). Catalysed by acetyl-CoA C-acetyltransferase: VV02_00110, VV02_08990, VV02_19370, VV02_21645.
Acetyl-CoA => (S)-Malate. (S)-Malate + CoA <=> Acetyl-CoA + H2O + Glyoxylate (R00472, EC 2.3.3.9). Catalysed by malate synthase: VV02_11805, VV02_12785.
(S)-Malate <=> Pyruvate. (S)-Malate + NAD+ <=> Pyruvate + CO2 + NADH + H+ (R00214, EC 1.1.1.38). Catalysed by malate dehydrogenase (oxaloacetate-decarboxylating): VV02_11130, VV02_17100.
Pyruvate => Oxaloacetate. ATP + Pyruvate + HCO3- <=> ADP + Orthophosphate + Oxaloacetate (R00344, EC 6.4.1.1). Catalysed by pyruvate carboxylase: VV02_11085.
Pyruvate => Acetate. Pyruvate + Ubiquinone + H2O <=> Acetate + Ubiquinol + CO2 (R03145, EC 1.2.5.1). Catalysed by pyruvate dehydrogenase (quinone): VV02_03955.
Acetyl-CoA => Malonyl-CoA. ATP + Acetyl-CoA + HCO3- <=> ADP + Orthophosphate + Malonyl-CoA (R00742, EC 6.4.1.2). Catalysed by acetyl-CoA/propionyl-CoA/long-chain acyl-CoA carboxylase, biotin carboxylase, biotin carboxyl carrier protein: VV02_05805, VV02_10300; acetyl-CoA/propionyl-CoA carboxylase carboxyl transferase subunit: VV02_13285.
Acetyl-CoA => alpha-Isopropylmalate. alpha-Isopropylmalate + CoA <=> Acetyl-CoA + 3-Methyl-2-oxobutanoic acid + H2O (R01213, EC 2.3.3.13). Catalysed by 2-isopropylmalate synthase: VV02_12995, VV02_18910.
Phosphoenolpyruvate => Pyruvate. Nucleoside triphosphate + Pyruvate <=> NDP + Phosphoenolpyruvate (R02320, EC 2.7.1.40). Catalysed by pyruvate kinase: VV02_14250.
Oxaloacetate <=> Phosphoenolpyruvate. GTP + Oxaloacetate <=> GDP + Phosphoenolpyruvate + CO2 (R00431, EC 4.1.1.32). Catalysed by phosphoenolpyruvate carboxykinase (GTP): VV02_24625.
Oxaloacetate <=> Phosphoenolpyruvate. ITP + Oxaloacetate <=> IDP + Phosphoenolpyruvate + CO2 (R00726, EC 4.1.1.32). Catalysed by phosphoenolpyruvate carboxykinase (GTP): VV02_24625.
(S)-Malate <=> Fumarate. (S)-Malate <=> Fumarate + H2O (R01082, EC 4.2.1.2). Catalysed by fumarate hydratase, class I: VV02_20795; fumarate hydratase, class II: aspA (VV02_09315).
(S)-Lactate => Acetate. (S)-Lactate + Oxygen <=> Acetate + CO2 + H2O (R00319, EC 1.13.12.4). Catalysed by lactate 2-monooxygenase: VV02_23890.
Ethanol <=> Acetaldehyde. Ethanol + NADP+ <=> Acetaldehyde + NADPH + H+ (R00746, EC 1.1.1.2). Catalysed by alcohol dehydrogenase (NADP+): VV02_20215.
Acetaldehyde <=> Acetate. Acetaldehyde + NAD+ + H2O <=> Acetate + NADH + H+ (R00710, EC 1.2.1.3). Catalysed by aldehyde dehydrogenase (NAD+): VV02_05065, VV02_10170.
Acetaldehyde <=> Acetate. Acetaldehyde + NADP+ + H2O <=> Acetate + NADPH + H+ (R00711, EC 1.2.1.-). Catalysed by aldehyde dehydrogenase: VV02_09665.
(R)-S-Lactoylglutathione => (R)-Lactate. (R)-S-Lactoylglutathione + H2O <=> Glutathione + (R)-Lactate (R01736, EC 3.1.2.6). Catalysed by hydroxyacylglutathione hydrolase: VV02_15240.

Modules complete in this genome:
Phosphate acetyltransferase-acetate kinase pathway, acetyl-CoA => acetate (M00579)
CAM (Crassulacean acid metabolism), dark (M00168)
Pyruvate oxidation, pyruvate => acetyl-CoA (M00307)
